D-ribose degradation in Spirosoma endophyticum

Class: Carbohydrate metabolism. Proteins placed by automatic annotation (unreviewed entries).

Sub-pathway: D-ribose 5-phosphate from beta-D-ribopyranose
Step 2 of 2: ribokinase (EC 2.7.1.15). Genes: rbsK (SAMN05216167_110131, A0A1I1XV58)
  D-ribose + ATP = D-ribose 5-phosphate + ADP + H(+) [RHEA:13697]
